L-methionine biosynthesis via de novo pathway in Vulgatibacter incomptus

Class: Amino-acid biosynthesis. Proteins placed by automatic annotation (unreviewed entries).

Sub-pathway: L-homoserine from L-aspartate
Step 1 of 3: aspartate kinase (EC 2.7.2.4). Genes: AKJ08_1756 (A0A0K1PE17)
  L-aspartate + ATP = 4-phospho-L-aspartate + ADP [RHEA:23776]

Not placed at a step:
Other members. Genes: AKJ08_1938 (A0A0K1PDR0)
